A KEGG organism pathway
Organism: Carnobacterium inhibens (Prokaryotes > Bacteria > Bacilli > Carnobacterium)
The steps and any description are KEGG's general ones. This genome's genes are matched to them by orthology.

Reactions:
  Chloroacetic acid => Glycolate. Chloroacetic acid + H2O <=> Glycolate + Hydrochloric acid (R05287, EC 3.8.1.2). Catalysed by 2-haloacid dehalogenase: Q783_08080.
  4-Chlorocatechol => 5-Chloro-2-hydroxymuconic semialdehyde. 4-Chlorocatechol + Oxygen <=> 5-Chloro-2-hydroxymuconic semialdehyde (R05406, EC 1.13.11.2). Catalysed by catechol 2,3-dioxygenase: Q783_07855.

Name of this pathway: Chlorocyclohexane and chlorobenzene degradation - Carnobacterium inhibens
KEGG pathway caw00361
Class: Metabolism > Xenobiotics biodegradation and metabolism
